Aliivibrio_sp__A20_bc64__testmultiplegenomes_RAST_fbamodel_SEED_model (TheMEMOLab/SalmonMicrobialGenomeAtlas_SMGA): Glyoxylate and dicarboxylate metabolism
Organism: Aliivibrio sp.
9 reactions and 11 genes.
The model file names no subsystems; reactions are grouped by the subsystem or pathway that their identifiers have in BiGG, VMH, KEGG or MetaCyc, so a group may be only a fragment of its pathway.

- Isocitrate -> Succinate + Glyoxalate in the cytosol_0. isocitrate glyoxylate lyase succinate forming (EC 4.1.3.1), encoded by Aliivibrio_sp._A20_bc64__testmultiplegenomes.RAST.CDS.1314.
- NADH + Glyoxalate + H+ -> NAD + Glycolate in the cytosol_0. Glycolate:NAD+ oxidoreductase (EC 1.1.1.26, 1.1.1.29, 1.1.99.14), encoded by Aliivibrio_sp._A20_bc64__testmultiplegenomes.RAST.CDS.889.
- 4-Hydroxy-2-oxoglutarate <-> Pyruvate + Glyoxalate in the cytosol_0. 4 hydroxy 2 oxoglutarate glyoxylate lyase pyruvate forming (EC 4.1.3.16, 4.1.3.42), encoded by (Aliivibrio_sp._A20_bc64__testmultiplegenomes.RAST.CDS.3035 or Aliivibrio_sp._A20_bc64__testmultiplegenomes.RAST.CDS.2131 or Aliivibrio_sp._A20_bc64__testmultiplegenomes.RAST.CDS.635 or Aliivibrio_sp._A20_bc64__testmultiplegenomes.RAST.CDS.2862) and (Aliivibrio_sp._A20_bc64__testmultiplegenomes.RAST.CDS.2131 or Aliivibrio_sp._A20_bc64__testmultiplegenomes.RAST.CDS.2862 or Aliivibrio_sp._A20_bc64__testmultiplegenomes.RAST.CDS.635 or Aliivibrio_sp._A20_bc64__testmultiplegenomes.RAST.CDS.3035).
- 2 H2O + O2 -> 2 H2O2 in the cytosol_0. hydrogen-peroxide:hydrogen-peroxide oxidoreductase (EC 1.11.1.21, 1.11.1.6), encoded by Aliivibrio_sp._A20_bc64__testmultiplegenomes.RAST.CDS.2770.
- NAD + Glycerate <-> NADH + H+ + Tartronate semialdehyde in the cytosol_0. Glycerate NAD plus oxidoreductase (EC 1.1.1.60), encoded by Aliivibrio_sp._A20_bc64__testmultiplegenomes.RAST.CDS.4040.
- NADP + Glycerate <-> NADPH + H+ + Tartronate semialdehyde in the cytosol_0. Glycerate NADP plus oxidoreductase (EC 1.1.1.60), encoded by Aliivibrio_sp._A20_bc64__testmultiplegenomes.RAST.CDS.4040.
- H2O + 10-Formyltetrahydrofolate -> Formate + H+ + Tetrahydrofolate in the cytosol_0. 10-Formyltetrahydrofolate amidohydrolase (EC 3.5.1.10), encoded by Aliivibrio_sp._A20_bc64__testmultiplegenomes.RAST.CDS.1587.
- NAD + Formate -> NADH + CO2 in the cytosol_0. Formate:NAD+ oxidoreductase (EC 1.17.1.9, 1.2.1.2), encoded by Aliivibrio_sp._A20_bc64__testmultiplegenomes.RAST.CDS.1981.
- H2O + 2-Phosphoglycolate -> Phosphate + Glycolate in the cytosol_0. 2-Phosphoglycolate phosphohydrolase (EC 3.1.3.18), encoded by Aliivibrio_sp._A20_bc64__testmultiplegenomes.RAST.CDS.1011.